Methionine and cysteine metabolism in Shigella sonnei FDAARGOS 128
Subsystem of AGORA2 Shigella sonnei FDAARGOS 128, a genome-scale metabolic model of Shigella sonnei FDAARGOS 128, version 2.01. It holds 19 reactions and 17 genes.

- 5 Methyltetrahydropteroyltri L glutamate + S-Adenosyl-L-homocysteine + H+ ⇌ S-Adenosyl-L-methionine + Tetrahydropteroyltri L glutamate in the cytosol. Methyltransferase (EC 2.1.1.-), encoded by Shigella_sonnei_FDAARGOS_128__.RAST.CDS.4446. MetaNetX MNXR29256.
- S-Adenosyl-L-homocysteine + H2O ⇌ Adenine + S-Ribosyl-L-homocysteine in the cytosol. S-adenosylhomocysteine nucleosidase reversible (EC 3.2.2.9), encoded by Shigella_sonnei_FDAARGOS_128__.RAST.CDS.3672 and Shigella_sonnei_FDAARGOS_128__.RAST.CDS.3672. MetaNetX MNXR579.
- S-Ribosyl-L-homocysteine → 4,5-dihydroxy-2,3-pentanedione + L-homocysteine in the cytosol. S-ribosylhomocysteine cleavage enzyme (EC 4.4.1.21), encoded by Shigella_sonnei_FDAARGOS_128__.RAST.CDS.657. MetaNetX MNXR4623.
- 5-Methyltetrahydrofolate + L-homocysteine ⇌ H+ + L-methionine + 5,6,7,8-Tetrahydrofolate in the cytosol. 5-MethyltetrahydrofolateL-homocysteine S-methyltransferase (EC 2.1.1.13), encoded by Shigella_sonnei_FDAARGOS_128__.RAST.CDS.4249. MetaNetX MNXR3495.
- ATP + H2O + L-methionine → S-Adenosyl-L-methionine + phosphate + Diphosphate in the cytosol. Methionine Adenosyltransferase (EC 2.5.1.6), encoded by Shigella_sonnei_FDAARGOS_128__.RAST.CDS.370. Rhea 21083; KEGG R00177; MetaNetX MNXR101407.
- L-Methionine Sulfoxide + Reduced thioredoxin ⇌ H2O + L-methionine + Oxidized thioredoxin in the cytosol. L-methionine-S-oxide reductase, reversible (EC 1.8.4.13, 1.8.4.14), encoded by Shigella_sonnei_FDAARGOS_128__.RAST.CDS.4012. MetaNetX MNXR83306.
- O-Acetyl-L-serine + Reduced thioredoxin + thiosulfate(2-) ⇌ Acetate + L-cysteine + H+ + Sulfite + Oxidized thioredoxin in the cytosol. cysteine synthase (Thiosulfate) (EC 2.5.1.47), encoded by Shigella_sonnei_FDAARGOS_128__.RAST.CDS.1004. MetaNetX MNXR82091.
- L-cysteine + H2O → Hydrogen sulfide + Ammonium + Pyruvate in the cytosol. Cysteine Desulfhydrase (EC 4.4.1.1), encoded by Shigella_sonnei_FDAARGOS_128__.RAST.CDS.312. MetaNetX MNXR82085.
- O-Acetyl-L-serine + Hydrogen sulfide → Acetate + L-cysteine + H+ in the cytosol. cysteine synthase (EC 2.5.1.47), encoded by Shigella_sonnei_FDAARGOS_128__.RAST.CDS.1004 or Shigella_sonnei_FDAARGOS_128__.RAST.CDS.997. MetaNetX MNXR30965.
- O-Acetyl-L-homoserine + L-cysteine → Acetate + L-cystathionine + H+ in the cytosol. O-Acetyl-L-homoserine succinate-lyase (adding cysteine) (EC 2.5.1.48), encoded by Shigella_sonnei_FDAARGOS_128__.RAST.CDS.4321. MetaNetX MNXR79604.
- L-cystathionine + H2O → L-homocysteine + Ammonium + Pyruvate in the cytosol. cystathionine b-lyase (EC 4.4.1.8), encoded by Shigella_sonnei_FDAARGOS_128__.RAST.CDS.312. MetaNetX MNXR93712.
- 5 Methyltetrahydropteroyltri L glutamate + L-homocysteine → L-methionine + Tetrahydropteroyltri L glutamate in the cytosol. 5 methyltetrahydropteroyltriglutamate homocysteine S methyltransferase (EC 2.1.1.14), encoded by Shigella_sonnei_FDAARGOS_128__.RAST.CDS.4446. MetaNetX MNXR7613.
- L-cysteine + O-Succinyl-L-homoserine ⇌ L-cystathionine + H+ + Succinate in the cytosol. O-succinylhomoserine lyase reversible (EC 4.2.99.9), encoded by Shigella_sonnei_FDAARGOS_128__.RAST.CDS.4321. MetaNetX MNXR15065.
- H2O + O-Succinyl-L-homoserine ⇌ 2-Oxobutanoate + H+ + Ammonium + Succinate in the cytosol. O-succinylhomoserine lyase (elimination), reversible (EC 4.2.99.9), encoded by Shigella_sonnei_FDAARGOS_128__.RAST.CDS.4321. MetaNetX MNXR84197.
- L-homoserine + Succinyl-CoA → CoA + O-Succinyl-L-homoserine in the cytosol. homoserine O-succinyltransferase (EC 2.3.1.46), encoded by Shigella_sonnei_FDAARGOS_128__.RAST.CDS.4257. MetaNetX MNXR3051.
- Phosphoadenosine phosphosulfate + Reduced thioredoxin → 2 H+ + adenosine 3,5-bismonophosphate(4-) + Sulfite + Oxidized thioredoxin in the cytosol. RE3009C, encoded by Shigella_sonnei_FDAARGOS_128__.RAST.CDS.568 and unknown gene. MetaNetX MNXR83571.
- Acetyl-CoA + L-serine → O-Acetyl-L-serine + CoA in the cytosol. Serine acetyltransferase (EC 2.3.1.30), encoded by Shigella_sonnei_FDAARGOS_128__.RAST.CDS.4683. MetaNetX MNXR4808.
- 2-keto-4-methylthiobutyrate + L-glutamate → 2-Oxoglutarate + L-methionine in the cytosol. 2-keto-4-methylthiobutyrate transamination (EC 2.6.1.5, 2.6.1.57), encoded by Shigella_sonnei_FDAARGOS_128__.RAST.CDS.3273. KEGG R07396; MetaNetX MNXR95923.
- L-serine → Ammonium + Pyruvate in the cytosol. L-Serine Ammonia-Lyase Ec:4.3.1.17, encoded by (Shigella_sonnei_FDAARGOS_128__.RAST.CDS.174 or Shigella_sonnei_FDAARGOS_128__.RAST.CDS.523 or Shigella_sonnei_FDAARGOS_128__.RAST.CDS.2388) and (Shigella_sonnei_FDAARGOS_128__.RAST.CDS.523 or Shigella_sonnei_FDAARGOS_128__.RAST.CDS.174 or Shigella_sonnei_FDAARGOS_128__.RAST.CDS.2388). MetaNetX MNXR84190.